Organism: Ceratophyllum demersum
Source: MapMan bin assignment (PLAZA 5.0)

Component CAP-E2/SMC2 (1):
CDE12G0096

MapMan bin: Cell cycle organisation > mitosis and meiosis > chromatin condensation > condensin I/II complex
Identifier: 13.3.1.1
Parent bin: Cell cycle organisation > mitosis and meiosis > chromatin condensation
Child terms with annotated genes: Cell cycle organisation > mitosis and meiosis > chromatin condensation > condensin I/II complex > component CAP-E2/SMC2 (1)
